UDP-alpha-D-xylose biosynthesis in Leptospira meyeri

Class: Nucleotide-sugar biosynthesis. Proteins placed by automatic annotation (unreviewed entries).

Other members. Genes: CLV96_2502 (A0A4R8MV69)
